D-gluconate degradation in Gelatoporia subvermispora B

Class: Carbohydrate acid metabolism. Proteins placed by automatic annotation (unreviewed entries).

Member: gluconokinase (EC 2.7.1.12). Genes: CERSUDRAFT_114314 (M2PMN8)
  D-gluconate + ATP = 6-phospho-D-gluconate + ADP + H(+) [RHEA:19433]
